1,4-dihydroxy-2-naphthoate biosynthesis in Flavobacterium crassostreae

Class: Quinol/quinone metabolism. Proteins placed by automatic annotation (unreviewed entries).

Sub-pathway: 1,4-dihydroxy-2-naphthoate from chorismate
Step 2 of 7: 2-succinyl-5-enolpyruvyl-6-hydroxy-3-cyclohexene-1-carboxylic-acid synthase (EC 2.2.1.9). Genes: menD (LPBF_11540, A0A1B9DN90)
  isochorismate + 2-oxoglutarate + H(+) = 5-enolpyruvoyl-6-hydroxy-2-succinyl-cyclohex-3-ene-1-carboxylate + CO2 [RHEA:25593]
Step 6 of 7: 1,4-dihydroxy-2-naphthoyl-CoA synthase (EC 4.1.3.36). Genes: menB (LPBF_07075, A0A1B9E2A7)
  2-succinylbenzoyl-CoA + H(+) = 1,4-dihydroxy-2-naphthoyl-CoA + H2O [RHEA:26562]
